Clusters of the STRING functional association network
Organism: Equus caballus

Mixed, incl. Activation of RAC1 downstream of NMDARs, and RP1/RP1L1/DCX: PSKH1, EFCAB13, DCX, ENSECAP00000028188, CAMKV, PNCK, LOC102147922
Mixed, incl. Tropomodulin, and Fat storage-inducing transmembrane protein: TNNI3K, TMOD2, FITM1, CORO2A, TMOD3, LRRC39, SUN3, CFAP61, RALGAPA2, RIN2, THEGL
Mixed, incl. Tuberin/Ral GTPase-activating protein subunit alpha, and SUN domain-containing protein 1-5: TMOD2, SUN3, CFAP61, RALGAPA2, RIN2, THEGL
Mixed, incl. Fat storage-inducing transmembrane protein, and Troponin I binding: TNNI3K, FITM1, CORO2A, TMOD3, LRRC39
Domain present in ubiquitin-regulatory proteins: UBXN7, UBXN8, UBXN1, UBXN2A, UBXN6
Mixed, incl. Xin repeat, and Tetrahydrobiopterin binding: XIRP2, MFSD6, COL19A1, RCN3, NOSIP, TMTC2, NOSTRIN, CPVL, NOS2, STK17A
Mixed, incl. Tetrahydrobiopterin binding, and NOSIP mediated eNOS trafficking: COL19A1, RCN3, NOSIP, NOSTRIN, NOS2
Mixed, incl. Xin repeat, and Major facilitator superfamily associated domain: XIRP2, MFSD6, TMTC2, CPVL, STK17A
Mixed, incl. Ribonuclease T2-like, and Allograft inflammatory factor 1: ZNF205, RNASE6, F6U9F1_HORSE, ENSECAP00000044601, AIF1
Mixed, incl. TAFA family, and MAP7 (E-MAP-115) family: KCNF1, PLPPR3, TMEM25, BTBD8, GRM7, HPCA, SEZ6L2, GAS2L1, SLC66A3, TMEM91, NCALD, GRM8, ANKRD13B, TAFA5, PIP5KL1, MAP7D2, EML1, MAP7, TAFA4, LOC100069448
Mixed, incl. GPCR, family 3, metabotropic glutamate receptor, and GPCR-chaperone: TMEM25, GRM7, SEZ6L2, TMEM91, GRM8, ANKRD13B, PIP5KL1, EML1, TAFA4, LOC100069448
Mixed, incl. GPCR-chaperone, and Negative regulation of excitatory postsynaptic potential: TMEM25, SEZ6L2, TMEM91, ANKRD13B, EML1
Mixed, incl. Domain of unknown function (DUF4596), and Mannose-P-dolichol utilization defect 1 protein: KCNF1, BTBD8, HPCA, SLC66A3, NCALD, TAFA5
Mostly uncharacterized, incl. FAM75 family, and Protein FAM169: ANKRD39, LOC100063063, LRIT1, ANKRD34B, LOC100069522, C14H5orf63, ARL14, SETD6, PPEF2, IQCN, PTK7, CPPED1, LOC100066849, LOC100069909, LOC100069407, ANKRD61, ANKRD53, SOWAHA, PSD4, FAM169A, CTTNBP2, ENSECAP00000023329, LOC106780934, ENSECAP00000026312, SELENOP, CD99, LOC100065387, ENSECAP00000034203, FAM169B, ENSECAP00000037749, ENSECAP00000039044, DTD1, C12H11orf24, LOC111771832, LOC100054240, LOC100061947, ENSECAP00000042954, LOC102149206, ENSECAP00000044800, ENSECAP00000045898, ANKRD65, LOC100069277, LOC100630359, LOC106781163, ANKRD35, PTPRK, LRIT2
Mostly uncharacterized, incl. FAM75 family, and Protein FAM169: ANKRD39, LOC100063063, LRIT1, ANKRD34B, C14H5orf63, ARL14, PPEF2, IQCN, PTK7, CPPED1, ANKRD61, ANKRD53, SOWAHA, PSD4, FAM169A, CTTNBP2, ENSECAP00000023329, LOC106780934, ENSECAP00000026312, CD99, ENSECAP00000034203, FAM169B, ENSECAP00000037749, ENSECAP00000039044, DTD1, LOC111771832, LOC100054240, LOC100061947, LOC102149206, ENSECAP00000045898, ANKRD65, ANKRD35, PTPRK, LRIT2
Mixed, incl. CPPED1, metallophosphatase domain, and FAM75 family: ANKRD39, LOC100063063, ANKRD34B, C14H5orf63, IQCN, CPPED1, ANKRD61, ANKRD53, SOWAHA, CTTNBP2, ENSECAP00000023329, ENSECAP00000039044, LOC111771832, LOC100054240, LOC102149206, ANKRD65, ANKRD35
Mixed, incl. CPPED1, metallophosphatase domain, and Olduvai domain: ANKRD39, ANKRD34B, C14H5orf63, CPPED1, ANKRD61, ANKRD53, CTTNBP2, LOC111771832, LOC102149206, ANKRD65, ANKRD35
Mixed, incl. CPPED1, metallophosphatase domain, and Ankyrin repeat domain-containing protein AN34A/B/C: ANKRD39, ANKRD34B, CPPED1, ANKRD61, ANKRD53, ANKRD65
Mixed, incl. Protein FAM169, and D-Tyr-tRNA(Tyr) deacylase: LRIT1, ARL14, PPEF2, PTK7, PSD4, FAM169A, CD99, FAM169B, DTD1, PTPRK, LRIT2
Mixed, incl. Protein FAM169, and CD99 antigen-like protein 2: LRIT1, PPEF2, FAM169A, CD99, FAM169B, LRIT2
Mixed, incl. Rubisco LSMT substrate-binding, and Fibronectin matrix formation: LOC100069522, SETD6, LOC100066849, LOC100069909, LOC100069407, LOC100065387, ENSECAP00000042954, ENSECAP00000044800, LOC100069277, LOC100630359
Fibronectin matrix formation, and Immunoglobulin like: LOC100069522, LOC100069909, LOC100069407, ENSECAP00000044800, LOC100069277
Mixed, incl. Sperm-specific antigen 2 C-terminus, and Preribosome binding: STRBP, SPATA5L1, ITPRID2, CCDC60, TEX9
Mixed, incl. Vesicle tethering to Golgi, and Alkaline phosphatase: F6XTF5_HORSE, F7ADM2_HORSE, GCH1, PTS, LOC100064555, ZNF23, ENSECAP00000026777, MIB1, ENSECAP00000033663, LOC100055504, ALPL, ENSECAP00000036955, ENSECAP00000039292, ENSECAP00000040407, LOC111772169, CARMIL3, NHS, LOC100146530, LOC100064588
Vesicle tethering to Golgi, and Alkaline phosphatase: F6XTF5_HORSE, F7ADM2_HORSE, GCH1, PTS, LOC100064555, ENSECAP00000026777, MIB1, ENSECAP00000033663, ALPL, ENSECAP00000036955, ENSECAP00000040407, NHS, LOC100146530, LOC100064588
Vesicle tethering to Golgi, and Mind bomb, SH3 repeat domain: F7ADM2_HORSE, ENSECAP00000026777, MIB1, ENSECAP00000033663, NHS
Alkaline phosphatase, and Regulation of lung blood pressure: GCH1, PTS, LOC100064555, ALPL, LOC100064588
Mixed, incl. Glucose/Sorbosone dehydrogenase, and Stabilizer of axonemal microtubules 1/2: F7AK01_HORSE, LOC100065003, HHIPL1, ENSECAP00000046149, ENSECAP00000046490
Mixed, incl. TMEM151 family, and CABYR/SP17, dimerization domain: TMEM151B, SPA17, ANKDD1A, SOWAHD, ENSECAP00000036028
Mixed, incl. Protein localization to T-tubule, and SIT4 phosphatase-associated protein: ANKRD52, ANKRD28, ANKRD66, TMEM255B, TMEM255A, ODAPH, ANKUB1, PPP6R3, PPP6R2, DIPK1A, ANKRD44, FAM136A, LRRC71, GABRP, HSPBP1, ENSECAP00000051481
Protein localization to T-tubule, and SIT4 phosphatase-associated protein: ANKRD28, ANKRD66, ODAPH, PPP6R3, ANKRD44, GABRP, HSPBP1
FAM70 protein, and Regulation of NF-kappa B signaling: TMEM255B, TMEM255A, ANKUB1, LRRC71, ENSECAP00000051481
Mostly uncharacterized, incl. Primary ciliary dyskinesia protein 1, and SWIM zinc finger: LOC100073105, ZSWIM2, SAXO2, CFAP161, DLEC1, HS1BP3, CFAP57, LOC100059180, KLHL38, CCDC81, ENSECAP00000045011
Mixed, incl. Primary ciliary dyskinesia protein 1, and Zinc finger C2HC domain-containing protein: LOC100073105, CFAP161, CFAP57, CCDC81, ENSECAP00000045011
Mixed, incl. Protein adenylyltransferase SelO, and Antibacterial innate immune response: SCRN3, ASB8, MARCHF2, RNF215, LOC100065515
Stereocilium, and Sensory perception of sound: TMPRSS3, CLRN1, OTOF, TMIE, PJVK, CLIC2, SPARCL1, TECTB, CLIC1, STRC, MYO1D, CIB2, TMC2, EPS8L2, PDZD7, CEACAM16, MYO3A, SLITRK6, TLR9-2, GPSM2, TECTA, MYO15A, MYO1B, RIPOR1, WHRN, ADGRV1, GRXCR1, USH1G, ESPNL, SLC26A4, TWF1, CDH23, USH1C, GRXCR2, OTOG, TRHDE, USH2A, CABP2, GJB2, MYO7A, CLIC4, CAPG, ENSECAP00000032092, EPS8, CBLN4, ESPN, TMC1, PPP1R18, EPS8L1, GIPC3, CBLN2, MYO3B, LHFPL5, PCDH15
Stereocilium, and Sensory perception of sound: TMPRSS3, CLRN1, OTOF, TMIE, PJVK, SPARCL1, TECTB, STRC, MYO1D, CIB2, TMC2, EPS8L2, PDZD7, CEACAM16, MYO3A, SLITRK6, TLR9-2, GPSM2, TECTA, MYO15A, MYO1B, WHRN, ADGRV1, GRXCR1, USH1G, ESPNL, SLC26A4, TWF1, CDH23, USH1C, OTOG, TRHDE, USH2A, CABP2, GJB2, MYO7A, CAPG, ENSECAP00000032092, EPS8, CBLN4, ESPN, TMC1, EPS8L1, GIPC3, CBLN2, MYO3B, LHFPL5, PCDH15
Mixed, incl. Stereocilium, and Equilibrioception: TMPRSS3, CLRN1, TMIE, MYO1D, CIB2, TMC2, EPS8L2, PDZD7, MYO3A, TLR9-2, GPSM2, MYO15A, MYO1B, WHRN, ADGRV1, USH1G, ESPNL, SLC26A4, TWF1, CDH23, USH1C, USH2A, GJB2, MYO7A, CAPG, EPS8, ESPN, TMC1, EPS8L1, MYO3B, LHFPL5, PCDH15
Mixed, incl. Equilibrioception, and Vestibular reflex: CLRN1, CIB2, TMC2, PDZD7, ADGRV1, USH1G, CDH23, USH1C, USH2A, MYO7A, TMC1, LHFPL5, PCDH15
Equilibrioception: USH1G, CDH23, USH1C, MYO7A, PCDH15
